A KEGG organism pathway
Organism: Myotis daubentonii (Daubenton's bat) (Eukaryotes > Animals > Mammals > Chiroptera)
Genes are placed on KEGG's reference pathway by orthology. The organism may not use every step.

Interactions and regulation (reference wiring, genes placed by orthology)
  EGF activates EGFR group (EGFR, PDGFRA, PDGFRB, KIT, INSR).
  EGFR group activates GRB2, SHC1 group (SHC1, SHC2, SHC3, SHC4), GAB1/GAB2, PTPN11 and PIK3CB group (PIK3CB, PIK3CA, PIK3CD, PIK3R3, PIK3R1, PIK3R2).
  SHC1 group activates SOS1/SOS2.
  SOS1/SOS2 activates HRAS group (HRAS, KRAS, NRAS, MRAS, RRAS, RRAS2).
  HRAS group activates RALGDS/132241561 [RALGDS].
  RALGDS/132241561 [RALGDS] activates RALA/RALB.
  RALA/RALB activates PLD2/PLD1.
  PLD2/PLD1 activates Phosphatidate.
  Phosphatidate activates MTOR, SPHK2/SPHK1, RAF1 and PIP5K1B/PIP5K1A/PIP5K1C.
  RAF1 activates MAP2K1/MAP2K2 by phosphorylation.
  MAP2K1/MAP2K2 activates MAPK1/MAPK3 by phosphorylation.
  SPHK2/SPHK1 activates Sphingosine 1-phosphate.
  PIP5K1B/PIP5K1A/PIP5K1C activates 1-Phosphatidyl-D-myo-inositol 4,5-bisphosphate.
  1-Phosphatidyl-D-myo-inositol 4,5-bisphosphate activates PLD2/PLD1.
  GRB2 activates SOS1/SOS2.
  PTPN11 activates SOS1/SOS2.
  GAB1/GAB2 activates SOS1/SOS2.
  PIK3CB group activates Phosphatidylinositol-3,4,5-trisphosphate.
  Phosphatidylinositol-3,4,5-trisphosphate activates AKT2 group (AKT2, AKT3, AKT1, 132234607 [AKT]), ARF1/ARF6 and RHOA/132216059 [RHOA]/132240692 [RHOA].
  AKT2 group inhibits TSC1/TSC2 by phosphorylation.
  TSC1/TSC2 inhibits RHEB/132228163 [RHEB].
  RHEB/132228163 [RHEB] activates MTOR.
  RHOA/132216059 [RHOA]/132240692 [RHOA] activates PLD2/PLD1.
  ARF1/ARF6 activates PLD2/PLD1.
  PDGFA group (PDGFA, PDGFB, PDGFC, PDGFD) activates EGFR group.
  KITLG activates EGFR group.
  INS group (INS, 132241847 [INS], 132241978 [INS], 132241979 [INS], 132242351 [INS], 132242352 [INS]) activates EGFR group.
  PLCG1/PLCG2 activates D-myo-Inositol 1,4,5-trisphosphate and Diacylglycerol.
  Diacylglycerol activates PRKCA.
  PRKCA activates PLD2/PLD1.
  F2 activates AGTR1 group (AGTR1, F2R, GRM1, GRM2, GRM3, GRM4, GRM5, GRM6, GRM7, GRM8, AVPR1A, AVPR1B, AVPR2, LPAR1, LPAR2, LPAR3, LPAR4, LPAR5, LPAR6, PTGFR, CXCR2, 132237928 [CXCR2]).
  AGTR1 group indirectly activates PLCB2 group (PLCB2, PLCB4, PLCB1, PLCB3).
  AGTR1 group activates GNA12, GNA13 and 132239194 [GNAS]/132239196 [GNAS]/132240130 [GNAS].
  GNA12 activates PTK2B.
  PTK2B activates RHOA/132216059 [RHOA]/132240692 [RHOA].
  PLCB2 group activates Diacylglycerol.
  132239194 [GNAS]/132239196 [GNAS]/132240130 [GNAS] activates ADCY1 group (ADCY1, ADCY2, ADCY3, ADCY4, ADCY5, ADCY6, ADCY7, ADCY8, ADCY9).
  ADCY1 group activates 3',5'-Cyclic AMP.
  3',5'-Cyclic AMP activates RAPGEF3/RAPGEF4.
  RAPGEF3/RAPGEF4 activates RRAS/RRAS2.
  RRAS/RRAS2 activates PLD2/PLD1.
  GNA13 activates PIK3CG/PIK3R5/PIK3R6.
  PIK3CG/PIK3R5/PIK3R6 activates Phosphatidylinositol-3,4,5-trisphosphate.
  Phosphatidylinositol-3,4,5-trisphosphate activates CYTH2 group (CYTH2, CYTH1, CYTH4, CYTH3).
  CYTH2 group activates ARF1.
  ARF1 activates PLD2/PLD1.
  AGT activates AGTR1 group.
  132225700 [IGH] activates FCER1A/FCER1G/132241110 [MS4A2].
  FCER1A/FCER1G/132241110 [MS4A2] activates FYN and SYK.
  FYN activates GAB2 by phosphorylation.
  GAB2 activates PIK3CB group.
  SYK activates GAB2 by phosphorylation.
  132240261 [AVP] activates AGTR1 group.
  Prostaglandin F2alpha activates AGTR1 group.
  1-Acyl-sn-glycerol 3-phosphate activates AGTR1 group.
  L-Glutamate activates AGTR1 group.
  CXCL8 activates AGTR1 group.

Genes
  PIP5K1B (132211969): phosphatidylinositol 4-phosphate 5-kinase type-1 beta isoform X1 [K00889; EC 2.7.1.68]
  PIP5K1A (132220579): phosphatidylinositol 4-phosphate 5-kinase type-1 alpha isoform X1 [K00889; EC 2.7.1.68]
  PIP5K1C (132235189): phosphatidylinositol 4-phosphate 5-kinase type-1 gamma isoform X1 [K00889; EC 2.7.1.68]
  DGKE (132218391): diacylglycerol kinase epsilon isoform X1 [K00901; EC 2.7.1.107]
  DGKQ (132222847): diacylglycerol kinase theta [K00901; EC 2.7.1.107]
  DGKK (132224921): diacylglycerol kinase kappa [K00901; EC 2.7.1.107]
  DGKA (132227732): diacylglycerol kinase alpha isoform X1 [K00901; EC 2.7.1.107]
  DGKH (132228396): diacylglycerol kinase eta isoform X1 [K00901; EC 2.7.1.107]
  DGKG (132230193): diacylglycerol kinase gamma isoform X1 [K00901; EC 2.7.1.107]
  DGKD (132238371): diacylglycerol kinase delta isoform X1 [K00901; EC 2.7.1.107]
  DGKZ (132241213): diacylglycerol kinase zeta isoform X1 [K00901; EC 2.7.1.107]
  DGKI (132242803): diacylglycerol kinase iota isoform X1 [K00901; EC 2.7.1.107]
  DGKB (132242996): diacylglycerol kinase beta isoform X1 [K00901; EC 2.7.1.107]
  PIK3CB (132215517): phosphatidylinositol 4,5-bisphosphate 3-kinase catalytic subunit beta isoform isoform X1 [K00922; EC 2.7.1.153]
  PIK3CA (132230128): phosphatidylinositol 4,5-bisphosphate 3-kinase catalytic subunit alpha isoform isoform X1 [K00922; EC 2.7.1.153]
  PIK3CD (132231710): phosphatidylinositol 4,5-bisphosphate 3-kinase catalytic subunit delta isoform isoform X1 [K00922; EC 2.7.1.153]
  PLPP3 (132231024): phospholipid phosphatase [K01080; EC 3.1.3.4, 3.1.3.113, 3.1.3.114, 3.1.3.115]
  PLPP1 (132233800): phospholipid phosphatase [K01080; EC 3.1.3.4, 3.1.3.113, 3.1.3.114, 3.1.3.115]
  PLPP2 (132235318): phospholipid phosphatase [K01080; EC 3.1.3.4, 3.1.3.113, 3.1.3.114, 3.1.3.115]
  PLD2 (132218137): LOW QUALITY PROTEIN: phospholipase D2 [K01115; EC 3.1.4.4]
  PLD1 (132230108): phospholipase D1 isoform X1 [K01115; EC 3.1.4.4]
  PLCG1 (132239948): 1-phosphatidylinositol 4,5-bisphosphate phosphodiesterase gamma-1 isoform X1 [K01116; EC 3.1.4.11]
  F2 (132241215): prothrombin [K01313; EC 3.4.21.5]
  DNM1 (132212433): dynamin 1/3 [K01528; EC 3.6.5.5]
  DNM3 (132221154): dynamin 1/3 [K01528; EC 3.6.5.5]
  PIK3R3 (132231240): phosphatidylinositol 3-kinase regulatory subunit gamma isoform X1 [K02649]
  PIK3R1 (132233575): phosphatidylinositol 3-kinase regulatory subunit alpha isoform X1 [K02649]
  PIK3R2 (132234815): phosphatidylinositol 3-kinase regulatory subunit beta [K02649]
  PRKCA (132218608): protein kinase C alpha type isoform X1 [K02677; EC 2.7.11.13]
  HRAS (132241831): GTPase HRas isoform X1 [K02833]
  SOS1 (132213451): son of sevenless homolog 1 isoform X1 [K03099]
  SOS2 (132234986): son of sevenless homolog 2 isoform X1 [K03099]
  F2R (132233511): proteinase-activated receptor 1 isoform X1 [K03914]
  AGTR1 (132230562): angiotensin II receptor type 1 [K04166]
  AVPR1A (132227857): arginine vasopressin receptor 1A [K04226]
  AVPR1B (132221186): arginine vasopressin receptor 1B [K04227]
  AVPR2 (132224751): arginine vasopressin receptor 2 [K04228]
  PTGFR (132230910): prostaglandin F receptor [K04262]
  LPAR6 (132228355): lysophosphatidic acid receptor 6 [K04273]
  LPAR4 (132223251): lysophosphatidic acid receptor 4 [K04275]
  LPAR1 (132212258): lysophosphatidic acid receptor 1 [K04289]
  LPAR2 (132234761): lysophosphatidic acid receptor 2 [K04291]
  LPAR3 (132230890): lysophosphatidic acid receptor 3 isoform X1 [K04294]
  GNA12 (132236042): guanine nucleotide-binding protein subunit alpha-12 isoform X1 [K04346]
  RAPGEF4 (132238527): rap guanine nucleotide exchange factor 4 isoform X1 [K04351]
  EGF (132214841): pro-epidermal growth factor isoform X1 [K04357]
  PDGFA (132236071): platelet-derived growth factor subunit A [K04359]
  EGFR (132211195): epidermal growth factor receptor isoform X1 [K04361; EC 2.7.10.1]
  PDGFRA (132219042): platelet-derived growth factor receptor alpha isoform X1 [K04363; EC 2.7.10.1]
  GRB2 (132219091): growth factor receptor-bound protein 2 isoform X1 [K04364]
  RAF1 (132215436): RAF proto-oncogene serine/threonine-protein kinase isoform X1 [K04366; EC 2.7.11.1]
  MAP2K1 (132235370): dual specificity mitogen-activated protein kinase kinase 1 [K04368; EC 2.7.12.2]
  MAP2K2 (132235183): dual specificity mitogen-activated protein kinase kinase 2 isoform X1 [K04369; EC 2.7.12.2]
  MAPK1 (132222289): mitogen-activated protein kinase 1 [K04371; EC 2.7.11.24]
  MAPK3 (132232782): mitogen-activated protein kinase 3 [K04371; EC 2.7.11.24]
  AKT2 (132216889): RAC-beta serine/threonine-protein kinase [K04456; EC 2.7.11.1]
  AKT3 (132222407): RAC-gamma serine/threonine-protein kinase isoform X1 [K04456; EC 2.7.11.1]
  AKT1 (132228444): LOW QUALITY PROTEIN: RAC-alpha serine/threonine-protein kinase [K04456; EC 2.7.11.1]
  132234607: RAC serine/threonine-protein kinase [K04456; EC 2.7.11.1]
  RHOA (132215861): transforming protein RhoA [K04513]
  132216059: Ras homolog gene family, member A [K04513]
  132240692: Ras homolog gene family, member A [K04513]
  INS (132241616): insulin [K04526]
  132241847: insulin [K04526]
  132241978: insulin [K04526]
  132241979: insulin [K04526]
  132242351: insulin [K04526]
  132242352: insulin [K04526]
  INSR (132234623): insulin receptor isoform X1 [K04527; EC 2.7.10.1]
  GRM1 (132236965): metabotropic glutamate receptor 1 [K04603]
  GRM5 (132240693): metabotropic glutamate receptor 5 [K04604]
  GRM2 (132215805): metabotropic glutamate receptor 2 [K04605]
  GRM3 (132242896): metabotropic glutamate receptor 3 [K04606]
  GRM4 (132237438): metabotropic glutamate receptor 4 [K04607]
  GRM6 (132234655): metabotropic glutamate receptor 6 [K04608]
  GRM7 (132215128): metabotropic glutamate receptor 7 [K04609]
  GRM8 (132242718): metabotropic glutamate receptor 8 [K04610]
  132239194: guanine nucleotide-binding protein G(s) subunit alpha [K04632]
  132239196: guanine nucleotide-binding protein G(s) subunit alpha [K04632]
  132240130: guanine nucleotide-binding protein G(s) subunit alpha [K04632]
  GNA13 (132218615): guanine nucleotide-binding protein subunit alpha-13 isoform X1 [K04639]
  SPHK2 (132216645): sphingosine kinase 2 isoform X1 [K04718; EC 2.7.1.91]
  SPHK1 (132219128): sphingosine kinase 1 isoform X1 [K04718; EC 2.7.1.91]
  132237928: LOW QUALITY PROTEIN: C-X-C chemokine receptor type 2-like [K05050]
  CXCR2 (132238220): (RefSeq) C-X-C chemokine receptor type 2 [K05050]
  PDGFRB (132235846): platelet-derived growth factor receptor beta [K05089; EC 2.7.10.1]
  KIT (132219013): mast/stem cell growth factor receptor Kit isoform X1 [K05091; EC 2.7.10.1]
  132240261: arginine vasopressin [K05242]
  PDGFC (132235407): platelet-derived growth factor C [K05450]
  PDGFD (132240569): platelet-derived growth factor D isoform X1 [K05450]
  KITLG (132227995): kit ligand isoform X1 [K05461]
  FYN (132236985): tyrosine-protein kinase Fyn isoform X1 [K05703; EC 2.7.10.2]
  SYK (132211786): tyrosine-protein kinase SYK isoform X1 [K05855; EC 2.7.10.2]
  PLCB2 (132239051): 1-phosphatidylinositol 4,5-bisphosphate phosphodiesterase beta-2 [K05858; EC 3.1.4.11]
  PLCB4 (132239361): 1-phosphatidylinositol 4,5-bisphosphate phosphodiesterase beta-4 isoform X1 [K05858; EC 3.1.4.11]
  PLCB1 (132239363): 1-phosphatidylinositol 4,5-bisphosphate phosphodiesterase beta-1 isoform X1 [K05858; EC 3.1.4.11]
  PLCB3 (132241471): 1-phosphatidylinositol 4,5-bisphosphate phosphodiesterase beta-3 [K05858; EC 3.1.4.11]
  PLCG2 (132217215): 1-phosphatidylinositol 4,5-bisphosphate phosphodiesterase gamma-2 isoform X1 [K05859; EC 3.1.4.11]
  PTK2B (132235324): focal adhesion kinase 2 [K05871; EC 2.7.10.2]
  SHC1 (132220603): SHC-transforming protein 1 isoform X1 [K06279]
  132225700: immunoglobulin heavy chain [K06856]
  MTOR (132231688): serine/threonine-protein kinase mTOR [K07203; EC 2.7.11.1]
  TSC1 (132212509): tuberous sclerosis 1 [K07206]
  TSC2 (132232932): tuberous sclerosis 2 [K07207]
  132228163: Ras homolog enriched in brain [K07208]
  RHEB (132242602): Ras homolog enriched in brain [K07208]
  PTPN11 (132221796): tyrosine-protein phosphatase non-receptor type 11 isoform X1 [K07293; EC 3.1.3.48]
  KRAS (132227384): GTPase KRas isoform X1 [K07827]
  NRAS (132221210): GTPase NRas [K07828]
  RRAS (132216226): ras-related protein R-Ras [K07829]
  RRAS2 (132240997): ras-related protein R-Ras2 isoform X1 [K07830]
  MRAS (132215521): ras-related protein M-Ras isoform X1 [K07831]
  RALA (132211146): ras-related protein Ral-A [K07834]
  RALB (132238716): ras-related protein Ral-B isoform X1 [K07835]
  ARF1 (132234640): ADP-ribosylation factor 1 [K07937]
  ARF6 (132235101): ADP-ribosylation factor 6 [K07941]
  FCER1G (132220908): high affinity immunoglobulin epsilon receptor subunit gamma [K07983]
  RAPGEF3 (132227498): rap guanine nucleotide exchange factor 3 isoform X1 [K08014]
  ADCY1 (132211234): adenylate cyclase type 1 [K08041; EC 4.6.1.1]
  ADCY2 (132233655): adenylate cyclase type 2 isoform X1 [K08042; EC 4.6.1.1]
  ADCY3 (132213586): adenylate cyclase type 3 isoform X1 [K08043; EC 4.6.1.1]
  ADCY4 (132241024): adenylate cyclase type 4 isoform X1 [K08044; EC 4.6.1.1]
  ADCY5 (132230329): adenylate cyclase type 5 [K08045; EC 4.6.1.1]
  ADCY6 (132227516): adenylate cyclase type 6 isoform X1 [K08046; EC 4.6.1.1]
  ADCY7 (132217592): adenylate cyclase type 7 isoform X1 [K08047; EC 4.6.1.1]
  ADCY8 (132219755): adenylate cyclase type 8 isoform X1 [K08048; EC 4.6.1.1]
  ADCY9 (132233026): adenylate cyclase type 9 isoform X1 [K08049; EC 4.6.1.1]
  FCER1A (132220493): high affinity immunoglobulin epsilon receptor subunit alpha [K08089]
  132241110: high affinity immunoglobulin epsilon receptor subunit beta [K08090]
  GAB2 (132240747): GRB2-associated-binding protein 2 isoform X1 [K08091]
  LPAR5 (132227195): lysophosphatidic acid receptor 5 [K08390]
  RALGDS (132212522): ral guanine nucleotide dissociation stimulator isoform X1 [K08732]
  132241561: ral guanine nucleotide dissociation stimulator [K08732]
  GAB1 (132235497): GRB2-associated-binding protein 1 isoform X1 [K09593]
  AGT (132222373): angiotensinogen [K09821]
  CXCL8 (132239435): interleukin-8 [K10030]
  AGPAT2 (132212568): lysophosphatidate acyltransferase [K13509; EC 2.3.1.51]
  AGPAT1 (132237710): lysophosphatidate acyltransferase [K13509; EC 2.3.1.51]
  AGPAT3 (132229945): lysophosphatidic acid acyltransferase / lysophosphatidylinositol acyltransferase [K13523; EC 2.3.1.51, 2.3.1.-]
  AGPAT4 (132236715): lysophosphatidic acid acyltransferase / lysophosphatidylinositol acyltransferase [K13523; EC 2.3.1.51, 2.3.1.-]
  PLA2G4D (132219953): cytosolic phospholipase A2 delta [K16342; EC 3.1.1.4]
  PLA2G4A (132220296): cytosolic phospholipase A2 isoform X1 [K16342; EC 3.1.1.4]
  PLA2G4F (132238642): cytosolic phospholipase A2 zeta isoform X1 [K16342; EC 3.1.1.4]
  PLA2G4E (132238656): cytosolic phospholipase A2 epsilon [K16342; EC 3.1.1.4]
  PDGFB (132226946): platelet-derived growth factor subunit B isoform X1 [K17386]
  SHC2 (132235316): SHC-transforming protein 2 [K17447]
  SHC3 (132211802): SHC-transforming protein 3 [K17448]
  SHC4 (132237519): SHC-transforming protein 4 [K17449]
  CYTH2 (132216635): cytohesin [K18441]
  CYTH1 (132219165): cytohesin [K18441]
  CYTH4 (132227005): cytohesin [K18441]
  CYTH3 (132236011): cytohesin [K18441]
  AGPAT5 (132228787): lysophosphatidiate acyltransferase [K19007; EC 2.3.1.51]
  PIK3CG (132211119): phosphatidylinositol 4,5-bisphosphate 3-kinase catalytic subunit gamma isoform isoform X1 [K21289; EC 2.7.1.153]
  PIK3R5 (132218021): phosphoinositide 3-kinase regulatory subunit 5 isoform X1 [K21290]
  PIK3R6 (132218022): phosphoinositide 3-kinase regulatory subunit 6 [K21290]
  DNM2 (132235052): dynamin 2 [K23484; EC 3.6.5.5]

This pathway is Phospholipase D signaling pathway - Myotis daubentonii (Daubenton's bat).
KEGG pathway mdt04072
Class: Environmental Information Processing > Signal transduction
